Organism: Glycine max
Source: MapMan bin assignment (MapMan store resource 533)

Actin connecting factor (4):
- LOC102662858 (protein SINE1)
- LOC100782340 (protein SINE1)
- LOC100820627 (protein SINE1)
- LOC102659858 (protein SINE1)

MapMan bin: Cytoskeleton organisation > nuclear dynamics > nuclear envelope to cytoskeleton bridging
Identifier: 20.4.1
Parent bin: Cytoskeleton organisation > nuclear dynamics
Child terms with annotated genes: Cytoskeleton organisation > nuclear dynamics > nuclear envelope to cytoskeleton bridging > actin cytoskeleton connecting factor (SINE) (4)
